Arginine biosynthesis - Leptospira borgpetersenii L550
KEGG pathway lbl00220
Organism: Leptospira borgpetersenii L550 (Prokaryotes > Bacteria > Spirochaetota > Leptospira)
The steps and any description are KEGG's general ones. This genome's genes are matched to them by orthology.
Class: Metabolism > Amino acid metabolism

## Ornithine biosynthesis, glutamate => ornithine (module M00028, complete in this genome)
Step 1: L-Glutamate => N-Acetyl-L-glutamate. Acetyl-CoA + L-Glutamate <=> CoA + N-Acetyl-L-glutamate (R00259, EC 2.3.1.1). Catalysed by glutamate N-acetyltransferase / amino-acid N-acetyltransferase: argJ (LBL_2899); bifunctional N-acetylglutamate synthase/kinase: LBL_2017.
Step 2: N-Acetyl-L-glutamate => N-Acetyl-L-glutamate 5-phosphate. ATP + N-Acetyl-L-glutamate <=> ADP + N-Acetyl-L-glutamate 5-phosphate (R02649, EC 2.7.2.8). Catalysed by acetylglutamate kinase: argB (LBL_4112); bifunctional N-acetylglutamate synthase/kinase: LBL_2017.
Step 3: N-Acetyl-L-glutamate 5-phosphate => N-Acetyl-L-glutamate 5-semialdehyde. N-Acetyl-L-glutamate 5-semialdehyde + Orthophosphate + NADP+ <=> N-Acetyl-L-glutamate 5-phosphate + NADPH + H+ (R03443, EC 1.2.1.38). Catalysed by N-acetyl-gamma-glutamyl-phosphate reductase: argC (LBL_1568).
Step 4: N-Acetyl-L-glutamate 5-semialdehyde => N-Acetylornithine. N-Acetylornithine + 2-Oxoglutarate <=> N-Acetyl-L-glutamate 5-semialdehyde + L-Glutamate (R02283, EC 2.6.1.11). Catalysed by acetylornithine/N-succinyldiaminopimelate aminotransferase: argD (LBL_1422).
Step 5: N-Acetylornithine <=> L-Ornithine. N-Acetylornithine + L-Glutamate <=> L-Ornithine + N-Acetyl-L-glutamate (R02282, EC 2.3.1.35). Catalysed by glutamate N-acetyltransferase / amino-acid N-acetyltransferase: argJ.

## Arginine biosynthesis, ornithine => arginine (module M00844, complete in this genome)
Step 1: Carbamoyl phosphate + L-Ornithine => L-Citrulline. Carbamoyl phosphate + L-Ornithine <=> Orthophosphate + L-Citrulline (R01398, EC 2.1.3.3). Catalysed by ornithine carbamoyltransferase: argF (LBL_1028).
Step 2: L-Citrulline + L-Aspartate => N-(L-Arginino)succinate. ATP + L-Citrulline + L-Aspartate <=> AMP + Diphosphate + N-(L-Arginino)succinate (R01954, EC 6.3.4.5). Catalysed by argininosuccinate synthase: argG (LBL_0178).
Step 3: N-(L-Arginino)succinate => L-Arginine + Fumarate. N-(L-Arginino)succinate <=> Fumarate + L-Arginine (R01086, EC 4.3.2.1). Catalysed by argininosuccinate lyase: argH (LBL_1352).

## Ornithine-ammonia cycle (module M00978, partly present)
Step 1: Ammonia => L-Glutamine. ATP + L-Glutamate + Ammonia <=> ADP + Orthophosphate + L-Glutamine (R00253, EC 6.3.1.2). Catalysed by glutamine synthetase: glnA (LBL_1991).
Step 2: L-Glutamine => Carbamoyl phosphate. 2 ATP + L-Glutamine + HCO3- + H2O <=> 2 ADP + Orthophosphate + L-Glutamate + Carbamoyl phosphate (R00575, EC 6.3.5.5). Catalysed by carbamoyl-phosphate synthase large subunit: carB (LBL_2304); carbamoyl-phosphate synthase small subunit: carA (LBL_2116).
Step 3: Carbamoyl phosphate => L-Citrulline. Reaction R01398 (argF), as in step 1 of module M00844.
Step 4: L-Citrulline => N-(L-Arginino)succinate. Reaction R01954 (argG), as in step 2 of module M00844.
Step 5: N-(L-Arginino)succinate => L-Arginine. Reaction R01086 (argH), as in step 3 of module M00844.
Step 6: L-Arginine => CO2 + Ammonia. Reaction R13308. No gene is listed for this step.

## Further reactions
  L-Glutamine => Ammonia. L-Glutamine + H2O <=> L-Glutamate + Ammonia (R00256, EC 3.5.1.2, 6.3.5.5). Catalysed by carbamoyl-phosphate synthase large subunit: carB; carbamoyl-phosphate synthase small subunit: carA; phosphoribosylformylglycinamidine synthase subunit PurQ / glutaminase: LBL_2379.
  2-Oxoglutarate => L-Glutamate. L-Alanine + 2-Oxoglutarate <=> Pyruvate + L-Glutamate (R00258, EC 2.6.1.2). Catalysed by alanine-synthesizing transaminase: LBL_0263.
  2-Oxoglutarate => L-Glutamate. L-Aspartate + 2-Oxoglutarate <=> Oxaloacetate + L-Glutamate (R00355, EC 2.6.1.1). Catalysed by aspartate aminotransferase: LBL_1402.

## Modules complete in this genome
  Ornithine biosynthesis, glutamate => ornithine (M00028)
  Arginine biosynthesis, ornithine => arginine (M00844)
